Prephenate biosynthesis in Aspergillus bombycis

Class: Metabolic intermediate biosynthesis. Proteins placed by automatic annotation (unreviewed entries).

Sub-pathway: prephenate from chorismate
Step 1 of 1: chorismate mutase (EC 5.4.99.5). Genes: ABOM_002944 (A0A1F8AAL4)
  chorismate = prephenate [RHEA:13897]
